Organism: Aliirhizobium cellulosilyticum. Proteins placed by automatic annotation (unreviewed entries).

Sub-pathway: N(2)-acetyl-L-ornithine from L-glutamate
Step 1 of 4: amino-acid N-acetyltransferase (EC 2.3.1.1); glutamate N-acetyltransferase (EC 2.3.1.35). Genes: argJ (GGE31_004730, A0A7W6SCW6)
  L-glutamate + acetyl-CoA = N-acetyl-L-glutamate + CoA + H(+) [RHEA:24292]
  N(2)-acetyl-L-ornithine + L-glutamate = N-acetyl-L-glutamate + L-ornithine [RHEA:15349]
Step 2 of 4: acetylglutamate kinase (EC 2.7.2.8). Genes: argB (GGE31_003461, A0A7W6S7T9)
  N-acetyl-L-glutamate + ATP = N-acetyl-L-glutamyl 5-phosphate + ADP [RHEA:14629]
Step 3 of 4: N-acetyl-gamma-glutamyl-phosphate reductase (EC 1.2.1.38). Genes: argC (GGE31_004120, A0A7W6V1K6)
  N-acetyl-L-glutamate 5-semialdehyde + phosphate + NADP(+) = N-acetyl-L-glutamyl 5-phosphate + NADPH + H(+) [RHEA:21588]
Step 4 of 4: acetylornithine transaminase (EC 2.6.1.11). Genes: argD (GGE31_003499, A0A7W6V2F2)
  N(2)-acetyl-L-ornithine + 2-oxoglutarate = N-acetyl-L-glutamate 5-semialdehyde + L-glutamate [RHEA:18049]

Sub-pathway: carbamoyl phosphate from bicarbonate
Step 1 of 1: carbamoyl-phosphate synthase (glutamine-hydrolyzing) (EC 6.3.5.5). Genes: carA (GGE31_000818, A0A7W6UVB9)
  hydrogencarbonate + L-glutamine + 2 ATP + H2O = carbamoyl phosphate + L-glutamate + 2 ADP + phosphate + 2 H(+) [RHEA:18633]
  L-glutamine + H2O = L-glutamate + NH4(+) [RHEA:15889]
Step 1 of 1: carbamoyl-phosphate synthase (glutamine-hydrolyzing) (EC 6.3.5.5); carbamoyl-phosphate synthase (ammonia) (EC 6.3.4.16). Genes: carB (GGE31_000826, A0A7W6TB96)
  hydrogencarbonate + L-glutamine + 2 ATP + H2O = carbamoyl phosphate + L-glutamate + 2 ADP + phosphate + 2 H(+) [RHEA:18633]
  hydrogencarbonate + NH4(+) + 2 ATP = carbamoyl phosphate + 2 ADP + phosphate + 2 H(+) [RHEA:18029]

Sub-pathway: L-arginine from L-ornithine and carbamoyl phosphate
Step 2 of 3: argininosuccinate synthase (EC 6.3.4.5). Genes: argG (GGE31_004595, A0A7W6Y432)
  L-citrulline + L-aspartate + ATP = 2-(N(omega)-L-arginino)succinate + AMP + diphosphate + H(+) [RHEA:10932]
Step 3 of 3: argininosuccinate lyase (EC 4.3.2.1). Genes: argH (GGE31_005334, A0A7W6SBE0), argH (GGE31_003828, A0A7W6V0M2), argH (GGE31_004709, A0A7W6V4K9)
  2-(N(omega)-L-arginino)succinate = fumarate + L-arginine [RHEA:24020]

Pathway: L-arginine biosynthesis (amino-acid biosynthesis) in Aliirhizobium cellulosilyticum.
